Carbohydrate metabolism > gluconeogenesis > phosphoenolpyruvate carboxykinase
Zea mays, MapMan bin assignment (MapMan store resource 537)

Identifier: 3.10.1
Parent bin: Carbohydrate metabolism > gluconeogenesis

Genes assigned to this bin (4):
LOC100279748, Zm00001d008314, LOC541622, LOC109939179
